Aminoacyl-tRNA biosynthesis - Agromyces marinus
KEGG pathway amau00970
Organism: Agromyces marinus (Prokaryotes > Bacteria > Actinomycetota > Agromyces)
Projected from a reference pathway through KEGG orthologs, so not all of it need apply to this organism.
Only part of this genome's gene assignments is listed here.
Class: Genetic Information Processing > Translation

## Reactions
- L-Tyrosine => L-Tyrosyl-tRNA(Tyr). ATP + L-Tyrosine + tRNA(Tyr) <=> AMP + Diphosphate + L-Tyrosyl-tRNA(Tyr) (R02918, EC 6.1.1.1). Catalysed by tyrosyl-tRNA synthetase: tyrS (DSM26151_12290).
- L-Alanine => L-Alanyl-tRNA. ATP + L-Alanine + tRNA(Ala) <=> AMP + Diphosphate + L-Alanyl-tRNA (R03038, EC 6.1.1.7). Catalysed by alanyl-tRNA synthetase: alaS (DSM26151_16390).
- L-Arginine => L-Arginyl-tRNA(Arg). ATP + L-Arginine + tRNA(Arg) <=> AMP + Diphosphate + L-Arginyl-tRNA(Arg) (R03646, EC 6.1.1.19). Catalysed by arginyl-tRNA synthetase: argS (DSM26151_10010).
- L-Asparaginyl-tRNA(Asn) => L-Aspartyl-tRNA(Asn). L-Asparaginyl-tRNA(Asn) + L-Glutamate + Orthophosphate + ADP <=> L-Aspartyl-tRNA(Asn) + L-Glutamine + ATP + H2O (R04212, EC 6.3.5.6). Catalysed by aspartyl-tRNA(Asn)/glutamyl-tRNA(Gln) amidotransferase subunit A: gatA (DSM26151_17300); aspartyl-tRNA(Asn)/glutamyl-tRNA(Gln) amidotransferase subunit B: gatB (DSM26151_17290); aspartyl-tRNA(Asn)/glutamyl-tRNA(Gln) amidotransferase subunit C: gatC (DSM26151_17310).
- L-Cysteine => L-Cysteinyl-tRNA(Cys). ATP + L-Cysteine + tRNA(Cys) <=> AMP + Diphosphate + L-Cysteinyl-tRNA(Cys) (R03650, EC 6.1.1.16). Catalysed by cysteinyl-tRNA synthetase: cysS (DSM26151_21900).
- Glutaminyl-tRNA => L-Glutamyl-tRNA(Gln). Glutaminyl-tRNA + L-Glutamate + Orthophosphate + ADP <=> L-Glutamyl-tRNA(Gln) + L-Glutamine + ATP + H2O (R03905, EC 6.3.5.7). Catalysed by aspartyl-tRNA(Asn)/glutamyl-tRNA(Gln) amidotransferase subunit A: gatA; aspartyl-tRNA(Asn)/glutamyl-tRNA(Gln) amidotransferase subunit B: gatB; aspartyl-tRNA(Asn)/glutamyl-tRNA(Gln) amidotransferase subunit C: gatC.
- Glycine => Glycyl-tRNA(Gly). ATP + Glycine + tRNA(Gly) <=> AMP + Diphosphate + Glycyl-tRNA(Gly) (R03654, EC 6.1.1.14). Catalysed by glycyl-tRNA synthetase: glyQS (DSM26151_01370).
- L-Histidine => L-Histidyl-tRNA(His). ATP + L-Histidine + tRNA(His) <=> AMP + Diphosphate + L-Histidyl-tRNA(His) (R03655, EC 6.1.1.21). Catalysed by histidyl-tRNA synthetase: hisS (DSM26151_20520).
- L-Isoleucine => L-Isoleucyl-tRNA(Ile). ATP + L-Isoleucine + tRNA(Ile) <=> AMP + Diphosphate + L-Isoleucyl-tRNA(Ile) (R03656, EC 6.1.1.5). Catalysed by isoleucyl-tRNA synthetase: ileS (DSM26151_15630).
- L-Leucine => L-Leucyl-tRNA. ATP + L-Leucine + tRNA(Leu) <=> AMP + Diphosphate + L-Leucyl-tRNA (R03657, EC 6.1.1.4). Catalysed by leucyl-tRNA synthetase: leuS (DSM26151_13380).
- L-Lysine => L-Lysyl-tRNA. ATP + L-Lysine + tRNA(Lys) <=> AMP + Diphosphate + L-Lysyl-tRNA (R03658, EC 6.1.1.6). Catalysed by lysyl-tRNA synthetase, class II: lysS1 (DSM26151_24200).
- L-Methionine => L-Methionyl-tRNA. ATP + L-Methionine + tRNA(Met) <=> AMP + Diphosphate + L-Methionyl-tRNA (R03659, EC 6.1.1.10). Catalysed by methionyl-tRNA synthetase: metG (DSM26151_20800).
- L-Methionyl-tRNA + 10-Formyltetrahydrofolate <=> Tetrahydrofolate + N-Formylmethionyl-tRNA (R03940, EC 2.1.2.9). Catalysed by methionyl-tRNA formyltransferase: fmt (DSM26151_16140).
- L-Phenylalanine => L-Phenylalanyl-tRNA(Phe). ATP + L-Phenylalanine + tRNA(Phe) <=> AMP + Diphosphate + L-Phenylalanyl-tRNA(Phe) (R03660, EC 6.1.1.20). Catalysed by phenylalanyl-tRNA synthetase alpha chain: pheS (DSM26151_12170); phenylalanyl-tRNA synthetase beta chain: pheT (DSM26151_12180).
- L-Proline => L-Prolyl-tRNA(Pro). ATP + L-Proline + tRNA(Pro) <=> AMP + Diphosphate + L-Prolyl-tRNA(Pro) (R03661, EC 6.1.1.15). Catalysed by prolyl-tRNA synthetase: proS (DSM26151_10710).
- L-Serine => L-Seryl-tRNA(Ser). ATP + L-Serine + tRNA(Ser) <=> AMP + Diphosphate + L-Seryl-tRNA(Ser) (R03662, EC 6.1.1.11). Catalysed by seryl-tRNA synthetase: serS (DSM26151_02850).
- L-Threonine => L-Threonyl-tRNA(Thr). ATP + L-Threonine + tRNA(Thr) <=> AMP + Diphosphate + L-Threonyl-tRNA(Thr) (R03663, EC 6.1.1.3). Catalysed by threonyl-tRNA synthetase: thrS (DSM26151_16600).
- L-Tryptophan => L-Tryptophanyl-tRNA(Trp). ATP + L-Tryptophan + tRNA(Trp) <=> AMP + Diphosphate + L-Tryptophanyl-tRNA(Trp) (R03664, EC 6.1.1.2). Catalysed by tryptophanyl-tRNA synthetase: trpS (DSM26151_08520).
- L-Valine => L-Valyl-tRNA(Val). ATP + L-Valine + tRNA(Val) <=> AMP + Diphosphate + L-Valyl-tRNA(Val) (R03665, EC 6.1.1.9). Catalysed by valyl-tRNA synthetase: valS (DSM26151_15660).
- L-Glutamate => L-Glutamyl-tRNA(Glu). tRNA(Glu) + L-Glutamate + ATP <=> L-Glutamyl-tRNA(Glu) + Diphosphate + AMP (R05578, EC 6.1.1.17). Catalysed by glutamyl-tRNA synthetase: gltX (DSM26151_18500).
- L-Serine => L-Seryl-tRNA(Sec). ATP + L-Serine + tRNA(Sec) <=> AMP + Diphosphate + L-Seryl-tRNA(Sec) (R08218, EC 6.1.1.11). Catalysed by seryl-tRNA synthetase: serS.

## Other genes on the map
- DSM26151_00080: tRNA-Ile [K14227]
